# Sphingolipid signaling pathway - Budorcas taxicolor (takin)
KEGG pathway btax04071
Organism: Budorcas taxicolor (takin) (Eukaryotes > Animals > Mammals > Artiodactyla)
Genes are placed on KEGG's reference pathway by orthology. The organism may not use every step.
Class: Environmental Information Processing > Signal transduction

Sphingomyelin (SM) and its metabolic products are now known to have second messenger functions in a variety of cellular signaling pathways. Particularly, the sphingolipid metabolites, ceramide (Cer) and sphingosine-1-phosphate (S1P), have emerged as a new class of potent bioactive molecules. Ceramide can be generated de novo or by hydrolysis of membrane sphingomyelin by sphingomyelinase (SMase). Ceramide is subsequently metabolized by ceramidase to generate sphingosine (Sph) which in turn produces S1P through phosphorylation by sphingosine kinases 1 and 2 (SphK1, 2). Both ceramide and S1P regulate cellular responses to stress, with generally opposing effects. S1P functions as a growth and survival factor, acting as a ligand for a family of G protein-coupled receptors, whereas ceramide activates intrinsic and extrinsic apoptotic pathways through receptor-independent mechanisms.

Interactions and regulation (reference wiring, genes placed by orthology):
- Key: -> activation, -| inhibition, => induced expression, =| repressed expression, --- binding, -+- dissociation, ..> indirect effect, -/- lost interaction, ... state change.
- TNF -> TNFRSF1A
- TNFRSF1A -> NSMAF; TRADD
- TRADD -> TRAF2
- TRAF2 -> SPHK2/SPHK1 (indirect effect)
- NSMAF -> SMPD2
- Peroxynitrite -> SMPD1 (indirect effect)
- Adenosine -> ADORA1/OPRD1/128066728 [BDKRB2]
- ADORA1/OPRD1/128066728 [BDKRB2] -> GNAI3/GNAI1/GNAI2
- GNAI3/GNAI1/GNAI2 -> PLCB2 group (PLCB2, PLCB1, PLCB4, PLCB3)
- PLCB2 group -> PRKCE (indirect effect)
- PRKCE -> SPHK2/SPHK1
- FCER1A/MS4A2/FCER1G --- FYN
- FYN -> GAB2
- GAB2 -> PIK3CB group (PIK3CB, PIK3CD, PIK3CA, PIK3R3, PIK3R2, PIK3R1)
- PIK3CB group -> Phosphatidylinositol-3,4,5-trisphosphate
- Phosphatidylinositol-3,4,5-trisphosphate -> PLD1/PLD2
- PLD1/PLD2 -> SPHK2/SPHK1
- N-Acylsphingosine -> CTSD; MAP3K5; PRKCZ; PPP2CA group (PPP2CA, PPP2CB, PPP2R1B, PPP2R1A, PPP2R2C, PPP2R2B, PPP2R2A, PPP2R2D, PPP2R3A, PPP2R3C, PPP2R3B, PPP2R5E, PPP2R5D, PPP2R5A, PPP2R5C, PPP2R5B, 128070222 [PPP2R1], 128070224 [PPP2R1], 128066723 [PPP2R3])
- MAP3K5 -> MAPK8/MAPK10/MAPK9; MAPK11 group (MAPK11, MAPK12, MAPK14, MAPK13)
- MAPK11 group -> BAX (indirect effect)
- MAPK11 group -| AKT3/AKT2/AKT1
- AKT3/AKT2/AKT1 -> BCL2
- BCL2 --- TP53/128049822 [TP53]
- MAPK8/MAPK10/MAPK9 -> BAX (indirect effect)
- CTSD -> BID (indirect effect)
- BID -> BAX
- PRKCZ -| AKT3/AKT2/AKT1
- PPP2CA group -| AKT3/AKT2/AKT1; BCL2 (dephosphorylation)
- KNG1 -> ADORA1/OPRD1/128066728 [BDKRB2]
- MAPK3/MAPK1 -> SPHK2/SPHK1
- Sphingosine 1-phosphate -> S1PR1; S1PR2; S1PR3; S1PR4; S1PR5
- S1PR2 -> GNAI3/GNAI1/GNAI2; GNAQ; GNA12/GNA13
- GNAI3/GNAI1/GNAI2 -> HRAS/KRAS/NRAS; PIK3CB group
- HRAS/KRAS/NRAS -> RAF1
- RAF1 -> MAP2K1/MAP2K2 (phosphorylation)
- MAP2K1/MAP2K2 -> MAPK3/MAPK1 (phosphorylation)
- PIK3CB group -> RAC1/RAC2/RAC3
- Phosphatidylinositol-3,4,5-trisphosphate -> PDPK1
- PDPK1 -> AKT3/AKT2/AKT1
- AKT3/AKT2/AKT1 -> NOS3 (phosphorylation)
- NOS3 -> Nitric oxide
- PLCB2 group -> D-myo-Inositol 1,4,5-trisphosphate; Diacylglycerol
- Diacylglycerol -> PRKCA/PRKCB/PRKCG
- GNAQ -> PLCB2 group
- GNA12/GNA13 -> RHOA
- RHOA -> ROCK1/ROCK2
- ROCK1/ROCK2 -> PTEN; NFKB1/RELA
- S1PR1 -> GNAI3/GNAI1/GNAI2
- S1PR5 -> GNAI3/GNAI1/GNAI2; GNA12/GNA13
- S1PR3 -> GNAI3/GNAI1/GNAI2; GNAQ; GNA12/GNA13
- S1PR4 -> GNAI3/GNAI1/GNAI2; GNA12/GNA13

Genes:
- SPTLC1 (128052414): serine palmitoyltransferase 1 isoform X1 [K00654; EC 2.3.1.50]
- SPTLC2 (128054177): serine palmitoyltransferase 2 [K00654; EC 2.3.1.50]
- SPTLC3 (128058640): serine palmitoyltransferase 3 [K00654; EC 2.3.1.50]
- PIK3CB (128045803): phosphatidylinositol 4,5-bisphosphate 3-kinase catalytic subunit beta isoform [K00922; EC 2.7.1.153]
- PIK3CD (128061813): phosphatidylinositol 4,5-bisphosphate 3-kinase catalytic subunit delta isoform isoform X1 [K00922; EC 2.7.1.153]
- PIK3CA (128068699): phosphatidylinositol 4,5-bisphosphate 3-kinase catalytic subunit alpha isoform [K00922; EC 2.7.1.153]
- PTEN (128068055): phosphatidylinositol 3,4,5-trisphosphate 3-phosphatase and dual-specificity protein phosphatase PTEN [K01110; EC 3.1.3.16, 3.1.3.48, 3.1.3.67]
- PLD1 (128046524): phospholipase D1 [K01115; EC 3.1.4.4]
- PLD2 (128064731): phospholipase D2 isoform X1 [K01115; EC 3.1.4.4]
- CTSD (128068646): cathepsin D [K01379; EC 3.4.23.5]
- ACER1 (128051650): alkaline ceramidase 1 [K01441; EC 3.5.1.23]
- ACER2 (128052154): alkaline ceramidase 2 [K01441; EC 3.5.1.23]
- SGPL1 (128047645): sphingosine-1-phosphate lyase 1 [K01634; EC 4.1.2.27]
- BAX (128064207): apoptosis regulator BAX [K02159]
- BCL2 (128067358): apoptosis regulator Bcl-2 isoform X1 [K02161]
- NFKB1 (128049417): nuclear factor NF-kappa-B p105 subunit isoform X1 [K02580]
- PIK3R3 (128044474): phosphatidylinositol 3-kinase regulatory subunit gamma [K02649]
- PIK3R2 (128050540): phosphatidylinositol 3-kinase regulatory subunit beta [K02649]
- PIK3R1 (128066235): phosphatidylinositol 3-kinase regulatory subunit alpha [K02649]
- PRKCA (128065393): protein kinase C alpha type isoform X1 [K02677; EC 2.7.11.13]
- HRAS (128068689): GTPase HRas isoform X1 [K02833]
- TNF (128056772): tumor necrosis factor [K03156]
- TNFRSF1A (128047668): tumor necrosis factor receptor superfamily member 1A isoform X1 [K03158]
- TRADD (128063092): tumor necrosis factor receptor type 1-associated DEATH domain protein [K03171]
- TRAF2 (128055475): TNF receptor-associated factor 2 [K03173; EC 2.3.2.27]
- PPP2R1B (128060694): serine/threonine-protein phosphatase 2A 65 kDa regulatory subunit A beta isoform isoform X1 [K03456]
- PPP2R1A (128063523): serine/threonine-protein phosphatase 2A 65 kDa regulatory subunit A alpha isoform [K03456]
- 128070222: serine/threonine-protein phosphatase 2A 65 kDa regulatory subunit A alpha isoform-like [K03456]
- 128070224: serine/threonine-protein phosphatase 2A 65 kDa regulatory subunit A alpha isoform-like [K03456]
- KNG1 (128054455): kininogen-1 [K03898]
- 128066728: bradykinin receptor B2 [K03916]
- OPRD1 (128070936): delta-type opioid receptor [K04213]
- ADORA1 (128061784): adenosine receptor A1 [K04265]
- S1PR1 (128045006): sphingosine 1-phosphate receptor 1 [K04288]
- S1PR3 (128052783): sphingosine 1-phosphate receptor 3 [K04290]
- S1PR2 (128051496): sphingosine 1-phosphate receptor 2 [K04292]
- S1PR4 (128051728): sphingosine 1-phosphate receptor 4 [K04293]
- S1PR5 (128051732): sphingosine 1-phosphate receptor 5 [K04295]
- GNA12 (128064366): guanine nucleotide-binding protein subunit alpha-12 [K04346]
- PPP2R2C (128049472): protein phosphatase 2, regulatory subunit B, gamma isoform X1 [K04354]
- PPP2R2B (128051169): serine/threonine-protein phosphatase 2A 55 kDa regulatory subunit B beta isoform [K04354]
- PPP2R2A (128052002): serine/threonine-protein phosphatase 2A 55 kDa regulatory subunit B alpha isoform [K04354]
- PPP2R2D (128067781): LOW QUALITY PROTEIN: serine/threonine-protein phosphatase 2A 55 kDa regulatory subunit B delta isoform [K04354]
- RAF1 (128043403): RAF proto-oncogene serine/threonine-protein kinase isoform X1 [K04366; EC 2.7.11.1]
- MAP2K1 (128054045): dual specificity mitogen-activated protein kinase kinase 1 [K04368; EC 2.7.12.2]
- MAP2K2 (128050664): dual specificity mitogen-activated protein kinase kinase 2 [K04369; EC 2.7.12.2]
- MAPK3 (128043958): mitogen-activated protein kinase 3 [K04371; EC 2.7.11.24]
- MAPK1 (128062160): mitogen-activated protein kinase 1 [K04371; EC 2.7.11.24]
- PPP2CA (128051757): serine/threonine-protein phosphatase 2A catalytic subunit alpha isoform [K04382; EC 3.1.3.16]
- PPP2CB (128068193): serine/threonine-protein phosphatase 2A catalytic subunit beta isoform [K04382; EC 3.1.3.16]
- RAC1 (128043471): ras-related C3 botulinum toxin substrate 1 [K04392]
- MAP3K5 (128053214): mitogen-activated protein kinase kinase kinase 5 [K04426; EC 2.7.11.25]
- MAPK8 (128047244): mitogen-activated protein kinase 8 isoform X1 [K04440; EC 2.7.11.24]
- MAPK10 (128049619): mitogen-activated protein kinase 10 [K04440; EC 2.7.11.24]
- MAPK9 (128051495): mitogen-activated protein kinase 9 isoform X1 [K04440; EC 2.7.11.24]
- MAPK11 (128047426): mitogen-activated protein kinase 11 [K04441; EC 2.7.11.24]
- MAPK12 (128048391): mitogen-activated protein kinase 12 [K04441; EC 2.7.11.24]
- MAPK14 (128055294): mitogen-activated protein kinase 14 [K04441; EC 2.7.11.24]
- MAPK13 (128055801): mitogen-activated protein kinase 13 [K04441; EC 2.7.11.24]
- 128049822: LOW QUALITY PROTEIN: cellular tumor antigen p53-like [K04451]
- TP53 (128064672): cellular tumor antigen p53 [K04451]
- AKT3 (128061491): RAC-gamma serine/threonine-protein kinase [K04456; EC 2.7.11.1]
- AKT2 (128063870): RAC-beta serine/threonine-protein kinase [K04456; EC 2.7.11.1]
- AKT1 (128067048): RAC-alpha serine/threonine-protein kinase [K04456; EC 2.7.11.1]
- RHOA (128044567): transforming protein RhoA [K04513]
- ROCK1 (128067328): rho-associated protein kinase 1 [K04514; EC 2.7.11.39]
- GNAI3 (128044413): guanine nucleotide-binding protein G(i) subunit alpha-3 [K04630]
- GNAI1 (128046449): guanine nucleotide-binding protein G(i) subunit alpha-1 [K04630]
- GNAI2 (128057155): guanine nucleotide-binding protein G(i) subunit alpha-2 [K04630]
- GNAQ (128052307): guanine nucleotide-binding protein G(q) subunit alpha [K04634]
- GNA13 (128064617): guanine nucleotide-binding protein subunit alpha-13 [K04639]
- CERS1 (128050891): ceramide synthase 1 [K04710; EC 2.3.1.299]
- DEGS1 (128061529): sphingolipid delta(4)-desaturase DES1 [K04712; EC 1.14.19.17, 1.14.18.5]
- DEGS2 (128066865): sphingolipid delta(4)-desaturase\/C4-monooxygenase DES2 [K04712; EC 1.14.19.17, 1.14.18.5]
- SGMS2 (128049850): phosphatidylcholine:ceramide cholinephosphotransferase 2 [K04714; EC 2.7.8.27, 2.7.8.48, 3.1.4.62]
- SGMS1 (128067714): phosphatidylcholine:ceramide cholinephosphotransferase 1 [K04714; EC 2.7.8.27, 2.7.8.48, 3.1.4.62]
- SGPP1 (128054605): sphingosine-1-phosphate phosphatase 1 [K04716; EC 3.1.3.114]
- SGPP2 (128067857): sphingosine-1-phosphate phosphatase 2 [K04717; EC 3.1.3.114]
- SPHK2 (128062979): sphingosine kinase 2 [K04718; EC 2.7.1.91]
- SPHK1 (128064567): sphingosine kinase 1 [K04718; EC 2.7.1.91]
- BID (128047923): BH3-interacting domain death agonist [K04726]
- RELA (128068546): transcription factor p65 [K04735]
- ABCC1 (128059739): multidrug resistance-associated protein 1 isoform X1 [K05665; EC 7.6.2.3]
- FYN (128053552): tyrosine-protein kinase Fyn isoform X1 [K05703; EC 2.7.10.2]
- PLCB2 (128054050): 1-phosphatidylinositol 4,5-bisphosphate phosphodiesterase beta-2 [K05858; EC 3.1.4.11]
- PLCB1 (128058011): 1-phosphatidylinositol 4,5-bisphosphate phosphodiesterase beta-1 [K05858; EC 3.1.4.11]
- PLCB4 (128058303): 1-phosphatidylinositol 4,5-bisphosphate phosphodiesterase beta-4 [K05858; EC 3.1.4.11]
- PLCB3 (128068545): 1-phosphatidylinositol 4,5-bisphosphate phosphodiesterase beta-3 [K05858; EC 3.1.4.11]
- PDPK1 (128060129): 3-phosphoinositide-dependent protein kinase 1 [K06276; EC 2.7.11.1]
- KRAS (128047937): GTPase KRas [K07827]
- NRAS (128044537): GTPase NRas [K07828]
- RAC2 (128047644): ras-related C3 botulinum toxin substrate 2 [K07860]
- RAC3 (128065663): ras-related C3 botulinum toxin substrate 3 [K07861]
- FCER1G (128045341): high affinity immunoglobulin epsilon receptor subunit gamma [K07983]
- FCER1A (128045685): high affinity immunoglobulin epsilon receptor subunit alpha [K08089]
- MS4A2 (128060975): high affinity immunoglobulin epsilon receptor subunit beta [K08090]
- GAB2 (128068791): GRB2-associated-binding protein 2 [K08091]
- PPP2R3A (128047773): serine/threonine-protein phosphatase 2A regulatory subunit B'' subunit alpha [K11583]
- PPP2R3C (128066441): serine/threonine-protein phosphatase 2A regulatory subunit B'' subunit gamma [K11583]
- 128066723: serine/threonine-protein phosphatase 2A regulatory subunit B'' subunit gamma [K11583]
- PPP2R3B (128069911): serine/threonine-protein phosphatase 2A regulatory subunit B'' subunit beta isoform X1 [K11583]
- PPP2R5E (128053851): serine/threonine-protein phosphatase 2A 56 kDa regulatory subunit epsilon isoform [K11584]
- PPP2R5D (128056208): serine/threonine-protein phosphatase 2A 56 kDa regulatory subunit delta isoform [K11584]
- PPP2R5A (128061157): serine/threonine-protein phosphatase 2A 56 kDa regulatory subunit alpha isoform [K11584]
- PPP2R5C (128066367): serine/threonine-protein phosphatase 2A 56 kDa regulatory subunit gamma isoform isoform X1 [K11584]
- PPP2R5B (128068474): serine/threonine-protein phosphatase 2A 56 kDa regulatory subunit beta isoform isoform X1 [K11584]
- ASAH1 (128068307): acid ceramidase isoform X1 [K12348; EC 3.5.1.23]
- ASAH2 (128067955): neutral ceramidase [K12349; EC 3.5.1.23]
- SMPD1 (128060235): sphingomyelin phosphodiesterase [K12350; EC 3.1.4.12]
- SMPD2 (128053358): sphingomyelin phosphodiesterase 2 [K12351; EC 3.1.4.12]
- NOS3 (128046225): nitric oxide synthase, endothelial isoform X1 [K13242; EC 1.14.13.39]
- ROCK2 (128055373): rho-associated protein kinase 2 [K17388; EC 2.7.11.39]
- PRKCE (128055243): protein kinase C epsilon type [K18050; EC 2.7.11.13]
- PRKCZ (128061175): protein kinase C zeta type isoform X1 [K18952; EC 2.7.11.13]
- NSMAF (128059071): factor associated with neutral sphingomyelinase activation [K18953]
- PRKCB (128066420): protein kinase C beta type [K19662; EC 2.7.11.13]
- PRKCG (128063096): protein kinase C gamma type [K19663; EC 2.7.11.13]
- CERS6 (128043173): ceramide synthase 6 [K23727; EC 2.3.1.291]
- CERS5 (128047483): ceramide synthase 5 isoform X1 [K23727; EC 2.3.1.291]
- CERS2 (128044363): ceramide synthase 2 [K24621; EC 2.3.1.297]
- CERS4 (128051372): ceramide synthase 4 isoform X1 [K24621; EC 2.3.1.297]
- CERS3 (128066892): ceramide synthase 3 [K24622; EC 2.3.1.297, 2.3.1.298]
